A KEGG organism pathway
Organism: Prochlorococcus sp. MIT 0604 (Prokaryotes > Bacteria > Cyanobacteriota > Prochlorococcus)
Derived from the reference map by orthology, which does not show that the pathway is active here.

Reaction sequence 1:
1. Nitrate => Nitrite. Nitrite + H2O + 2 Oxidized ferredoxin <=> Nitrate + 2 Reduced ferredoxin (R00791, EC 1.7.7.2). Catalysed by ferredoxin-nitrate reductase: EW14_1281, EW14_1548.
2. Nitrite => Ammonia. Ammonia + 2 H2O + 6 Oxidized ferredoxin <=> Nitrite + 6 Reduced ferredoxin + 6 H+ (R00790, EC 1.7.7.1). Catalysed by ferredoxin-nitrite reductase: EW14_1289, EW14_1540.

Further reactions:
Ammonia => L-Glutamine. ATP + L-Glutamate + Ammonia <=> ADP + Orthophosphate + L-Glutamine (R00253, EC 6.3.1.2). Catalysed by glutamine synthetase: EW14_0971.
CO2 => HCO3-. HCO3- + H+ <=> CO2 + H2O (R10092, EC 4.2.1.1). Catalysed by carbonic anhydrase: EW14_0599.

Other genes on the map:
EW14_1280: Nitrate/nitrite transporter [K02575]
EW14_1549: Nitrate/nitrite transporter [K02575]

The pathway described above: Nitrogen metabolism - Prochlorococcus sp. MIT 0604
KEGG pathway prc00910
Class: Metabolism > Energy metabolism

The biological process of the nitrogen cycle is a complex interplay among different microorganisms catalyzing different reactions, where nitrogen is found in various oxidation states ranging from +5 in nitrate to -3 in ammonia. The core nitrogen cycle involves four reduction pathways and two oxidation pathways. Nitrogen fixation is the process of reducing atmospheric molecular nitrogen to ammonia, a biologically useful reduced form incorporated into amino acids and other vital compounds. The ability of fixing atmospheric nitrogen by the nitrogenase enzyme complex is present in restricted prokaryotes (diazotrophs). The other reduction pathways are assimilatory nitrate reduction and dissimilatory nitrate reduction both for conversion to ammonia, and denitrification. Denitrification is a respiration in which nitrate or nitrite is reduced as a terminal electron acceptor under low oxygen or anoxic conditions, producing gaseous nitrogen compounds (N2, NO and N2O) to the atmosphere. The two oxidation pathways are nitrification and anaerobic ammonium oxidation (anammox). Nitrification is the oxidation of ammonia (NH3) with oxygen into nitrite followed by the oxidation of nitrite into nitrate. The first step is performed by ammonia-oxidizing microorganisms (e.g., Nitrosomonas and Nitrosococcus) and the second step by nitrite-oxidizing microorganisms (e.g., Nitrobacter). Anammox is a biochemical process of oxidizing ammonium (NH4+) into dinitrogen gas (N2) using nitrite as an electron acceptor. It occurs in the anammoxosome, a membrane bound compartment inside the cytoplasm, of anammox bacteria (e.g., Planctomycetes).

Modules complete in this genome:
Assimilatory nitrate reduction, nitrate => ammonia (M00531)
